Organism: Edaphobacter aggregans. Proteins placed by automatic annotation (unreviewed entries).

Member: UDP-N-acetylglucosamine diphosphorylase (EC 2.7.7.23); glucosamine-1-phosphate N-acetyltransferase (EC 2.3.1.157). Genes: glmU (EDE15_4353, A0A428MPD0)
  N-acetyl-alpha-D-glucosamine 1-phosphate + UTP + H(+) = UDP-N-acetyl-alpha-D-glucosamine + diphosphate [RHEA:13509]
  alpha-D-glucosamine 1-phosphate + acetyl-CoA = N-acetyl-alpha-D-glucosamine 1-phosphate + CoA + H(+) [RHEA:13725]
Member: UDP-3-O-(3-hydroxymyristoyl)glucosamine N-acyltransferase (EC 2.3.1.191). Genes: lpxD (EDE15_0214, A0A428MD27)
  a UDP-3-O-[(3R)-3-hydroxyacyl]-alpha-D-glucosamine + a (3R)-hydroxyacyl-[ACP] = a UDP-2-N,3-O-bis[(3R)-3-hydroxyacyl]-alpha-D-glucosamine + holo-[ACP] + H(+) [RHEA:53836]

Pathway: LPS lipid A biosynthesis (bacterial outer membrane biogenesis) in Edaphobacter aggregans.
